Cell cycle organisation > DNA replication > elongation > DNA polymerase delta complex > component POLD4
Sorghum bicolor, MapMan bin assignment (PLAZA 5.0)

Identifier: 13.2.3.2.4
Parent bin: Cell cycle organisation > DNA replication > elongation > DNA polymerase delta complex

Genes assigned to this bin (3):
- Sobic.007G182700
- LOC8069649 (uncharacterized LOC8069649)
- LOC8054860 (DNA polymerase delta subunit 4)
